Calvin cycle in Shinella kummerowiae

Class: Carbohydrate biosynthesis. Proteins placed by automatic annotation (unreviewed entries).

Member: fructose-bisphosphate aldolase (EC 4.1.2.13). Genes: GR138_09480 (A0A6N8SEV5)
  beta-D-fructose 1,6-bisphosphate = D-glyceraldehyde 3-phosphate + dihydroxyacetone phosphate [RHEA:14729]
